One subsystem of Tetrapisispora_phaffii (Yeast-Species-GEMs, models), a genome-scale metabolic model of Tetrapisispora phaffii: 27 reactions and 19 genes.

- 2 acetyl-CoA ⇌ acetoacetyl-CoA + CoA in the cytoplasm. acetyl-CoA C-acetyltransferase (EC 2.3.1.9), encoded by ERG10.
- 2 acetyl-CoA ⇌ acetoacetyl-CoA + CoA in the mitochondrion. acetyl-CoA C-acetyltransferase (EC 2.3.1.9), encoded by ERG10.
- acetaldehyde + H2O + NAD → acetate + 2 H+ + NADH in the mitochondrion. aldehyde dehydrogenase (acetylaldehyde, NAD) (EC 1.2.1.5), encoded by ALD4.
- acetaldehyde + H2O + NADP(+) → acetate + 2 H+ + NADPH in the mitochondrion. aldehyde dehydrogenase (acetylaldehyde, NADP) (EC 1.2.1.5), encoded by ALD5 or ALD4.
- H2O + indol-3-ylacetaldehyde + NAD → 2 H+ + indole-3-acetate + NADH in the mitochondrion. aldehyde dehydrogenase (indole-3-acetaldehyde, NAD) (EC 1.2.1.5), encoded by ALD4.
- H2O + indol-3-ylacetaldehyde + NADP(+) → 2 H+ + indole-3-acetate + NADPH in the mitochondrion. aldehyde dehydrogenase (indole-3-acetaldehyde, NADP) (EC 1.2.1.5), encoded by ALD5 or ALD4.
- 4-aminobutanal + H2O + NAD → gamma-aminobutyrate + 2 H+ + NADH in the mitochondrion. Aminobutyraldehyde dehydrogenase (EC 1.2.1.5), encoded by ALD4.
- 2 hydrogen peroxide → 2 H2O + oxygen in the cytoplasm. catalase (EC 1.11.1.6), encoded by CTT1.
- 2 hydrogen peroxide → 2 H2O + oxygen in the peroxisome. catalase (EC 1.11.1.6), encoded by CTA1.
- L-tryptophan + oxygen → N-formyl-L-kynurenine in the cytoplasm. L-tryptophan:oxygen 2,3-oxidoreductase (decyclizing) (EC 1.13.11.52), encoded by BNA2.
- H2O + N-formyl-L-kynurenine → formate + H+ + L-kynurenine in the cytoplasm. N-formyl-L-kynurenine amidohydrolase (EC 3.5.1.9), encoded by BNA7.
- H2O + L-kynurenine → anthranilate + H+ + L-alanine in the cytoplasm. kynureninase (EC 3.7.1.3), encoded by BNA5.
- L-kynurenine + pyruvate ⇌ L-alanine + kynurenic acid in the cytoplasm. kynurenine aminotransferase (EC 2.6.1.7), encoded by BNA3.
- H+ + L-kynurenine + NADPH + oxygen → 3-hydroxy-L-kynurenine + H2O + NADP(+) in the cytoplasm. kynurenine 3-monooxygenase (EC 1.14.13.9), encoded by BNA4.
- 3-hydroxy-L-kynurenine + H2O → 3-hydroxyanthranilate + L-alanine in the cytoplasm. 3-hydroxy-L-kynurenine hydrolase (EC 3.7.1.3), encoded by BNA5.
- 3-hydroxyanthranilate + oxygen → 2-amino-3-carboxymuconate-6-semialdehyde + H+ in the cytoplasm. 3-hydroxyanthranilate 3,4-dioxygenase (EC 1.13.11.6), encoded by BNA1.
- acetaldehyde + H2O + NADP(+) → acetate + 2 H+ + NADPH in the cytoplasm. aldehyde dehydrogenase (acetaldehyde, NADP) (EC 1.2.1.4), encoded by ALD6.
- H2O + indol-3-ylacetaldehyde + NADP(+) → 2 H+ + indole-3-acetate + NADPH in the cytoplasm. aldehyde dehydrogenase (indole-3-acetaldehyde, NADP) (EC 1.2.1.4), encoded by ALD6.
- H+ + 2 N-formyl-L-tyrosine + NADPH → N,N'-diformyldityrosine + NADP(+) in the cytoplasm. N-formyltyrosine oxidase (EC 1.14.14.-), encoded by DIT2 and DIT1.
- cerotic acid + phytosphingosine → ceramide-2 (C26) in the endoplasmic reticulum. phytoceramidase (EC 1.14.14.-), encoded by DIT2.
- 2-oxoadipic acid + L-glutamate ⇌ 2-oxoglutarate + L-2-aminoadipate in the cytoplasm. 2-aminoadipate transaminase (EC 2.6.1.39, 2.6.1.57, 2.6.1.7), encoded by YER152C or ARO8 or BNA3.
- 2-oxoglutarate + L-phenylalanine ⇌ keto-phenylpyruvate + L-glutamate in the cytoplasm. phenylalanine transaminase (EC 2.6.1.39, 2.6.1.57), encoded by ARO8.
- 3-(4-hydroxyphenyl)pyruvate + L-glutamate ⇌ 2-oxoglutarate + L-tyrosine in the cytoplasm. tyrosine transaminase (EC 2.6.1.39, 2.6.1.57), encoded by ARO8.
- 2-oxoglutarate + L-tryptophan → indole-3-pyruvate + L-glutamate in the cytoplasm. tryptophan transaminase (EC 2.6.1.39, 2.6.1.57), encoded by ARO8.
- dihydrolipoamide + NAD → H+ + lipoamide + NADH in the mitochondrion. glycine-cleavage complex (lipoamide) (EC 1.2.4.2, 1.4.4.2, 1.8.1.4, 2.1.2.10, 2.3.1.61), encoded by KGD2 and LPD1 and KGD1.
- 2-oxoglutarate + H+ + lipoamide → CO2 + S(8)-succinyldihydrolipoamide in the mitochondrion. oxoglutarate dehydrogenase (lipoamide) (EC 1.2.4.2, 1.8.1.4, 2.3.1.61), encoded by KGD2 and LPD1 and KGD1.
- CoA + S(8)-succinyldihydrolipoamide → dihydrolipoamide + succinyl-CoA in the mitochondrion. oxoglutarate dehydrogenase (dihydrolipoamide S-succinyltransferase) (EC 1.2.4.2, 1.8.1.4, 2.3.1.61), encoded by KGD2 and LPD1 and KGD1.

Subsystem: Tryptophan metabolism